One subsystem of EMBL GEMs Paenibacillus alginolyticus DSM 5050 NBRC 15375, a genome-scale metabolic model of Paenibacillus alginolyticus DSM 5050 NBRC 15375: 3 reactions and 1 gene.
The model file names no subsystems; reactions are grouped by the subsystem or pathway that their identifiers have in BiGG, VMH, KEGG or MetaCyc, so a group may be only a fragment of its pathway.

1. Dehydrogluconokinase, EC 2.7.1.13
   ATP + 2 H+ + 2-Dehydro-D-gluconate -> ADP + 6-Phospho-2-dehydro-D-gluconate  (cytosol)

2. Phosphogluconate 2 dehydrogenase, EC 1.1.1.43
   NADPH + 6-Phospho-2-dehydro-D-gluconate <-> 6-Phospho-D-gluconate + 2 H+ + NADP+  (cytosol)
   Genes: WP_029195010.1

3. GADktpp, EC 1.1.99.3
   FAD [cytosol] + D-Gluconate [periplasm] <-> FADH2 [cytosol] + 2-Dehydro-D-gluconate [periplasm]

Subsystem: Glycolysis